Organism: Cephalopterus ornatus. Proteins placed by automatic annotation (unreviewed entries).

Sub-pathway: IMP from hypoxanthine
Step 1 of 1: hypoxanthine phosphoribosyltransferase (EC 2.4.2.8). Genes: Hprt1_0 (CEPORN_R06113, A0A7K5UB55)
  IMP + diphosphate = hypoxanthine + 5-phospho-alpha-D-ribose 1-diphosphate [RHEA:17973]
  GMP + diphosphate = guanine + 5-phospho-alpha-D-ribose 1-diphosphate [RHEA:25424]

Not placed at a step:
Other members. Genes: Ampd1 (CEPORN_R09506, A0A7K5TZ19), Ampd3 (CEPORN_R11328, A0A7K5U9U8)

Pathway: IMP biosynthesis via salvage pathway (purine metabolism) in Cephalopterus ornatus.
